Organism: Methylocella tundrae. Proteins placed by automatic annotation (unreviewed entries).

Sub-pathway: glutaryl-CoA from L-lysine
Step 6 of 6: dihydrolipoyllysine-residue succinyltransferase (EC 2.3.1.61). Genes: sucB (MPC4_90127, A0A8B6MCG1)
  N(6)-[(R)-dihydrolipoyl]-L-lysyl-[protein] + succinyl-CoA = N(6)-[(R)-S(8)-succinyldihydrolipoyl]-L-lysyl-[protein] + CoA [RHEA:15213]

Pathway: L-lysine degradation via saccharopine pathway (amino-acid degradation) in Methylocella tundrae.
